One subsystem of 1578165.6 (emmamglass/ProbioticsAndWomensHealth), a genome-scale metabolic model of Mycobacteroides saopaulense: 8 reactions and 19 genes.
The model file names no subsystems; reactions are grouped by the subsystem or pathway that their identifiers have in BiGG, VMH, KEGG or MetaCyc, so a group may be only a fragment of its pathway.
Gene identifiers with a prefix, such as msao:MYCSP_20905, appear to be sequence matches in KEGG and can belong to other species.

- 2-Chloroethanal + H2O + NAD ⇌ Chloroacetic acid + NADH + 2 H+ in the cytosol. Chloroacetaldehyde:NAD+ oxidoreductase (EC 1.2.1.-, 1.2.1.3), encoded by msao:MYCSP_20905 or msao:MYCSP_16810 or gdi:GDI0461 or msao:MYCSP_21480 or msao:MYCSP_05380.
- Ethyne + H2O + ATP + H+ + Reducedferredoxin ⇌ Ethylene + ADP + Phosphate + Oxidizedferredoxin in the cytosol. Reduced Ferredoxin:Acetylene Oxidoreductase (Atp-Hydrolysing) (EC 1.18.6.1), encoded by geo:Geob_2455 or mok:Metok_0807.
- 1,2-Ethanediol → Ethylene oxide + H2O in the cytosol. ethylene oxide hydrolase (EC 3.3.2.10), encoded by tbh:Tbon_07320 or sch:Sphch_3450.
- cis-1,3-Dichloropropene + H2O ⇌ H+ + Cl- + cis-3-Chloro-2-propene-1-ol in the cytosol. cis-1,3-Dichloropropene chlorohydrolase (EC 3.8.1.5), encoded by aeb:C6I20_14585 or mll:B1R94_11540 or scu:SCE1572_23855.
- Dutch liquid + H2O ⇌ 2-Chloroethanol + H+ + Cl- in the cytosol. 1,2-Dichloroethane halidohydrolase (EC 3.8.1.5), encoded by aeb:C6I20_14585 or mll:B1R94_11540 or scu:SCE1572_23855.
- trans-1,3-Dichloropropene + H2O ⇌ trans-3-Chloro-2-propene-1-ol + H+ + Cl- in the cytosol. trans-1,3-Dichloropropene chlorohydrolase (EC 3.8.1.5), encoded by aeb:C6I20_14585 or mll:B1R94_11540 or scu:SCE1572_23855.
- cis-3-Chloro-2-propene-1-ol + NAD ⇌ cis-3-Chloroallyl aldehyde + NADH + H+ in the cytosol. cis-3-Chloro-2-propene-1-ol:NAD+ oxidoreductase (EC 1.1.1.1), encoded by toy:FO059_07865 or rpe:RPE_2019 or msao:MYCSP_10165 or mmv:MYCMA_0521 or msao:MYCSP_21255 or efa:EF0111 or mdx:BTO20_12475.
- H2O + cis-3-Chloroallyl aldehyde → cis-3-Chloroacrylic acid + 3 H+ in the cytosol. rxn06890 (EC 1.2.1.3), encoded by msao:MYCSP_20905 or msao:MYCSP_16810 or gdi:GDI0461 or msao:MYCSP_21480 or msao:MYCSP_05380.

Genes: toy:FO059_07865, rpe:RPE_2019, msao:MYCSP_10165, mmv:MYCMA_0521, msao:MYCSP_21255, efa:EF0111, mdx:BTO20_12475, msao:MYCSP_20905, msao:MYCSP_16810, gdi:GDI0461, msao:MYCSP_21480, msao:MYCSP_05380, geo:Geob_2455, mok:Metok_0807, tbh:Tbon_07320, sch:Sphch_3450, aeb:C6I20_14585, mll:B1R94_11540, scu:SCE1572_23855

Subsystem: Chloroalkane and chloroalkene degradation